Galactose metabolism in Cellulomonas cellasea DSM 20118

Class: Carbohydrate metabolism. Proteins placed by automatic annotation (unreviewed entries).

Member: UDP-glucose--hexose-1-phosphate uridylyltransferase (EC 2.7.7.12). Genes: Q760_14895 (A0A0A0B7K8)
  alpha-D-galactose 1-phosphate + UDP-alpha-D-glucose = alpha-D-glucose 1-phosphate + UDP-alpha-D-galactose [RHEA:13989]
Member: UDP-glucose 4-epimerase (EC 5.1.3.2). Genes: Q760_09535 (A0A0A0BA87), Q760_02500 (A0A0A0BDY0)
  UDP-alpha-D-glucose = UDP-alpha-D-galactose [RHEA:22168]
